1,4-dihydroxy-2-naphthoate biosynthesis in Coprobacter secundus subsp. similis

Class: Quinol/quinone metabolism. Proteins placed by automatic annotation (unreviewed entries).

Sub-pathway: 1,4-dihydroxy-2-naphthoate from chorismate
Step 2 of 7: 2-succinyl-5-enolpyruvyl-6-hydroxy-3-cyclohexene-1-carboxylic-acid synthase (EC 2.2.1.9). Genes: menD (Cop2CBH44_15650, A0A7G1HWN0)
  isochorismate + 2-oxoglutarate + H(+) = 5-enolpyruvoyl-6-hydroxy-2-succinyl-cyclohex-3-ene-1-carboxylate + CO2 [RHEA:25593]
Step 6 of 7: 1,4-dihydroxy-2-naphthoyl-CoA synthase (EC 4.1.3.36). Genes: menB (Cop2CBH44_15580, A0A7G1HTW0)
  2-succinylbenzoyl-CoA + H(+) = 1,4-dihydroxy-2-naphthoyl-CoA + H2O [RHEA:26562]
